# Aphanizomenon flos-aquae DEX188

Carbohydrate-active enzymes of this genome, by CAZy family (locus or protein name [GenBank protein]).
Taxonomy ID: 2717882
Lineage: cellular organisms; Bacteria; Bacillati; Cyanobacteriota/Melainabacteria group; Cyanobacteriota; Cyanophyceae; Nostocales; Aphanizomenonaceae; Aphanizomenon; Aphanizomenon flos-aquae
Glycoside Hydrolases (GH) in 16 proteins; GlycosylTransferases (GT) in 75 proteins; Carbohydrate Esterases (CE) in 3 proteins; Carbohydrate-Binding Modules (CBM) in 3 proteins

GH3
  HEQ12_15795 (NagZ) [QSV68229.1]
GH13
  HEQ12_16625 [QSV68371.1]
GH23
  HEQ12_18185 [QSV68642.1]
GH24
  HEQ12_09240 [QSV67109.1]
GH38
  HEQ12_02280 [QSV69069.1]
GH57
  HEQ12_15625 [QSV68202.1]
  HEQ12_01420 [QSV65749.1]
  HEQ12_07685 [QSV66846.1]
GH77
  HEQ12_20265 (MalQ) [QSV68996.1]
GH100
  HEQ12_16135 [QSV68290.1]
GH102
  HEQ12_02685 [QSV65977.1]
GH104
  HEQ12_12025 [QSV69211.1]
GH116
  HEQ12_14330 [QSV67974.1]
GH176
  HEQ12_04445 [QSV66273.1]
GHnc
  HEQ12_05670 [QSV66490.1]
GT2
  HEQ12_11010 [QSV67405.1]
  HEQ12_10855 [QSV67383.1]
  HEQ12_19610 [QSV68881.1]
  HEQ12_06800 [QSV66692.1]
  HEQ12_09840 [QSV67208.1]
  HEQ12_10000 [QSV69182.1]
  HEQ12_06690 [QSV66671.1]
  HEQ12_02660 [QSV65972.1]
  HEQ12_20170 [QSV68978.1]
  HEQ12_11470 [QSV69199.1]
  HEQ12_13705 [QSV67866.1]
  HEQ12_09830 [QSV67206.1]
  HEQ12_09785 [QSV67198.1]
  HEQ12_09845 [QSV67209.1]
  HEQ12_01145 [QSV65709.1]
  HEQ12_11465 [QSV67479.1]
  HEQ12_13250 [QSV67785.1]
  HEQ12_14700 [QSV68042.1]
  HEQ12_01140 [QSV65708.1]
  HEQ12_18970 [QSV68774.1]
  HEQ12_18585 [QSV68707.1]
  HEQ12_09775 [QSV67196.1]
  HEQ12_06770 [QSV66686.1]
GT4
  HEQ12_15545 [QSV68188.1]
  HEQ12_14920 [QSV68082.1]
  HEQ12_06750 [QSV66682.1]
  HEQ12_01200 [QSV65720.1]
  HEQ12_09135 [QSV67091.1]
  HEQ12_06775 [QSV66687.1]
  HEQ12_11760 [QSV67532.1]
  HEQ12_14470 [QSV68000.1]
  HEQ12_13260 [QSV67787.1]
  HEQ12_11475 [QSV67480.1]
  HEQ12_09210 [QSV67104.1]
  HEQ12_15630 [QSV68203.1]
  HEQ12_13285 [QSV67792.1]
  HEQ12_07975 [QSV66893.1]
  HEQ12_11445 [QSV67476.1]
  HEQ12_09815 [QSV67203.1]
  HEQ12_06805 [QSV66693.1]
  HEQ12_00735 [QSV65642.1]
  HEQ12_06835 [QSV66699.1]
  HEQ12_06630 [QSV66660.1]
  HEQ12_02350 [QSV65917.1]
  HEQ12_13270 [QSV67789.1]
  HEQ12_06820 [QSV66696.1]
  HEQ12_18495 [QSV68692.1]
  HEQ12_09780 [QSV67197.1]
  HEQ12_14000 [QSV67914.1]
  HEQ12_06715 [QSV66676.1]
  HEQ12_18500 [QSV68693.1]
  HEQ12_06995 [QSV66727.1]
  HEQ12_06815 [QSV66695.1]
GT5
  HEQ12_03330 (GlgA) [QSV66077.1]
GT9
  HEQ12_03640 [QSV66129.1]
GT19
  HEQ12_14045 (LpxB) [QSV67923.1]
GT21
  HEQ12_08715 [QSV69163.1]
GT26
  HEQ12_02305 [QSV65910.1]
GT28
  HEQ12_12460 (MurG) [QSV67651.1]
GT35
  HEQ12_00410 [QSV65583.1]
GT39
  HEQ12_12860 [QSV67724.1]
GT41
  HEQ12_06940 [QSV66720.1]
  HEQ12_04010 [QSV66197.1]
  HEQ12_16585 [QSV69275.1]
GT51
  HEQ12_10370 [QSV69189.1]
  HEQ12_19040 [QSV68782.1]
  HEQ12_19160 (PbpC) [QSV68803.1]
  HEQ12_07825 [QSV66870.1]
GT119
  HEQ12_04070 (RodA) [QSV66208.1]
  HEQ12_16125 [QSV68288.1]
GT121
  HEQ12_03400 (IctB) [QSV66085.1]
GTnc
  HEQ12_15540 [QSV68187.1]
  HEQ12_08980 [QSV67065.1]
  HEQ12_06740 [QSV66680.1]
  HEQ12_13360 [QSV67806.1]
CE4
  HEQ12_18595 [QSV68709.1]
CE9
  HEQ12_10620 (NagA) [QSV67341.1]
CE11
  HEQ12_14030 (fragment) [QSV67920.1]
CBM48+GH13
  HEQ12_19530 (GlgB) [QSV68868.1]
CBM50
  HEQ12_11660 [QSV67512.1]
  HEQ12_16965 [QSV68431.1]